Tetrahydrofolate interconversion in Entomoplasma ellychniae

Class: One-carbon metabolism. Proteins placed by automatic annotation (unreviewed entries).

Member: glycine hydroxymethyltransferase (EC 2.1.2.1). Genes: glyA (EELLY_v1c05630, A0A8E2QWB9)
  (6R)-5,10-methylene-5,6,7,8-tetrahydrofolate + glycine + H2O = (6S)-5,6,7,8-tetrahydrofolate + L-serine [RHEA:15481]
Member: methenyltetrahydrofolate cyclohydrolase (EC 3.5.4.9); methylenetetrahydrofolate dehydrogenase (NADP(+)) (EC 1.5.1.5). Genes: folD (EELLY_v1c06510, A0A8E2UB14)
  (6R)-5,10-methenyltetrahydrofolate + H2O = (6R)-10-formyltetrahydrofolate + H(+) [RHEA:23700]
  (6R)-5,10-methylene-5,6,7,8-tetrahydrofolate + NADP(+) = (6R)-5,10-methenyltetrahydrofolate + NADPH [RHEA:22812]
